Organism: Arabidopsis halleri

Inferred computationally, by protein orthology, from the curated rice pathway; names of forms and residue numbers follow that pathway's proteins.

Steps, following the curated links (steps without a link are placed after those that make their inputs):

Step 1. Formation of 3-ketosphinganine
Reaction: L-Ser [cytosol] + PALM-CoA [cytosol] => 3-ketosphinganine [endoplasmic reticulum membrane] + CO2 [cytosol] + CoA-SH [cytosol]
Catalyst: SPT [endoplasmic reticulum membrane], serine C-palmitoyltransferase activity (EC 2.3.1.50)
Where:
  L-Ser = L-serine zwitterion
  PALM-CoA = palmitoyl-CoA(4-)
  3-ketosphinganine = 3-dehydrosphinganine
  CoA-SH = coenzyme A(4-)
  SPT = any of Homologues of SPT, g03076
  Homologues of SPT = any of g16730, g29113, g16731

Step 2. Formation of sphinganine
Reaction: 3-ketosphinganine [endoplasmic reticulum membrane] + NADPH [cytosol] => SPA [endoplasmic reticulum membrane] + NADP+ [cytosol]
Catalyst: g13149 [endoplasmic reticulum membrane], 3-dehydrosphinganine reductase activity (EC 1.1.1.102)
Where:
  SPA = sphinganine

Step 3. Formation of SPAP
Reaction: SPA [endoplasmic reticulum membrane] + ATP [cytosol] => ADP [cytosol] + SPAP [cytosol]
Catalyst: g21747 [cytosol], sphingosine kinase activity (EC 2.7.1.91)
Where:
  SPAP = sphinganine 1-phosphate(1-)
Followed by: step 4

Step 4. Formation of phosphoethanolamine
Reaction: SPAP => HXAL + PETA
Compartment: cytosol
Catalyst: g12946 [endoplasmic reticulum membrane], sphinganine-1-phosphate aldolase activity (EC 4.1.2.27)
Where:
  HXAL = hexadecanal
  PETA = O-phosphoethanolamine

Step 5. Formation of dihydroceramide
Reaction: SPA [endoplasmic reticulum membrane] + LCFA-CoA [cytosol] => DHCE [endoplasmic reticulum membrane] + CoA-SH [cytosol]
Catalyst: SAT [endoplasmic reticulum membrane], sphingosine N-acyltransferase activity (EC 2.3.1.24)
Where:
  LCFA-CoA = long-chain fatty acyl-CoA
  DHCE = dihydroceramide
  SAT = any of g22496, Homologues of SAT
  Homologues of SAT = any of g19617, g04704
Followed by: step 7, step 6

Step 6. Formation of ceramide 1-phosphate
Reaction: CERA [endoplasmic reticulum membrane] + ATP [cytosol] => ADP [cytosol] + C1P [endoplasmic reticulum membrane]
Catalyst: g08419 [cytosol], ceramide kinase activity (EC 2.7.1.138)
Where:
  CERA = N-acylsphingoid
  C1P = N-acylsphingosine 1-phosphate

Step 7. Formation of phytoceramide
Reaction: O2 [cytosol] + DHCE [endoplasmic reticulum membrane] + NADPH [cytosol] => phytoceramide [endoplasmic reticulum membrane] + H2O + NADP+ [cytosol]
Catalyst: FAH [endoplasmic reticulum membrane], fatty acid 2-hydroxylase activity
Where:
  FAH = any of Homologues of FAH, g05213
  Homologues of FAH = any of g25183, g10173

Members (14): g03076, g04704, g05213, g08419, g10173, g12946, g13149, g16730, g16731, g19617, g21747, g22496, g25183, g29113

These steps make up the pathway: Sphingolipid metabolism
Plant Reactome R-AHA-1119325; GO: sphingolipid metabolic process (GO:0006665)

Part of: Fatty acid and lipid metabolism